A KEGG organism pathway
Organism: Ahrensia marina (Prokaryotes > Bacteria > Alphaproteobacteria > Ahrensia)
The steps and any description are KEGG's general ones. This genome's genes are matched to them by orthology.

Reactions
- L-Selenocysteine => L-Alanine + Hydrogen selenide. L-Selenocysteine + Reduced acceptor <=> Hydrogen selenide + L-Alanine + Acceptor (R03599, EC 4.4.1.16). Catalysed by cysteine desulfurase / selenocysteine lyase: ABWH92_14475.
- Selenate => Adenylyl selenate. ATP + Selenate <=> Diphosphate + Adenylyl selenate (R04929, EC 2.7.7.4). Catalysed by sulfate adenylyltransferase subunit 1: cysN (ABWH92_16310); sulfate adenylyltransferase subunit 2: cysD (ABWH92_16305).
- L-Selenocysteine => L-Selenocystathionine. O-Phosphorylhomoserine + L-Selenocysteine <=> L-Selenocystathionine + Orthophosphate (R04944, EC 2.5.1.48). Catalysed by cystathionine gamma-synthase: ABWH92_12135.
- L-Selenocystathionine => Selenohomocysteine. L-Selenocystathionine + H2O <=> Selenohomocysteine + Ammonia + Pyruvate (R04941, EC 4.4.1.13). Catalysed by cysteine-S-conjugate beta-lyase: metC (ABWH92_15630).
- Selenohomocysteine => L-Selenomethionine. Selenohomocysteine + 5-Methyltetrahydropteroyltri-L-glutamate <=> L-Selenomethionine + Tetrahydropteroyltri-L-glutamate (R09365, EC 2.1.1.13). Catalysed by 5-methyltetrahydrofolate--homocysteine methyltransferase: metH (ABWH92_10910).
- L-Selenomethionine => Selenomethionyl-tRNA(Met). ATP + L-Selenomethionine + tRNA(Met) <=> AMP + Diphosphate + Selenomethionyl-tRNA(Met) (R04773, EC 6.1.1.10). Catalysed by methionyl-tRNA synthetase: metG (ABWH92_13700).
- L-Selenocysteine => L-Selenocystathionine. O-Succinyl-L-homoserine + L-Selenocysteine <=> L-Selenocystathionine + Succinate (R04946, EC 2.5.1.48). Catalysed by cystathionine gamma-synthase: ABWH92_12135.
- Selenite => Hydrogen selenide. Hydrogen selenide + 3 NADP+ + 3 H2O <=> Selenite + 3 NADPH + 5 H+ (R03596, EC 1.8.1.9). Catalysed by thioredoxin reductase (NADPH): ABWH92_09555, trxB (ABWH92_10105).
- Methylselenic acid => Methaneselenol. 2 NADPH + 2 H+ + Methylselenic acid <=> 2 NADP+ + 2 H2O + Methaneselenol (R09372, EC 1.8.1.9). Catalysed by thioredoxin reductase (NADPH): ABWH92_09555, trxB.

This pathway is Selenocompound metabolism - Ahrensia marina.
KEGG pathway amax00450
Class: Metabolism > Metabolism of other amino acids
